# Insl5
Organism: Mus musculus (translated from human by orthology)
Identifier: Q9WUG6
Protein name: Insulin-like peptide INSL5

Regulation collected from pathway and interaction resources:
- Ar (Androgen receptor) regulates transcription of Insl5 [HTRIdb; PMID 20610535]